Organism: Rattus norvegicus (translated from human by orthology)
Evidence: text mining, prediction, high-throughput screens or automatic expansion of pathway diagrams; not curated as such by hand

Text-mined or predicted regulation:
Transcription factors without a cited paper, each regulates transcription of [this gene product]: A0A8I5ZMQ8, Egr1, Mitf, Tfap2c, Zfp263 [PAZAR, DoRothEA confidence D]

Target: Ano9
Identifier: A0A8I6GGP5